Tryptophan metabolism - Candidatus Mycalebacterium zealandia
KEGG pathway mzl00380
Organism: Candidatus Mycalebacterium zealandia (Prokaryotes > Bacteria > Thermodesulfobacteriota > Mycalebacterium)
Genes are placed on KEGG's reference pathway by orthology. The organism may not use every step.
Only part of this genome's gene assignments is listed here.
Class: Metabolism > Amino acid metabolism

Reactions
- 3-Hydroxyanthranilate => Cinnavalininate. 2 3-Hydroxyanthranilate + 4 Oxygen <=> Cinnavalininate + 2 Superoxide + 2 Hydrogen peroxide + 2 H+ (R02670, EC 1.11.1.21). Catalysed by catalase-peroxidase: katG (GKS04_02490).
- 2-Oxoadipate => Glutaryl-CoA. 2-Oxoadipate + CoA + NAD+ <=> Glutaryl-CoA + CO2 + NADH + H+ (R01933, EC 1.2.1.-). Catalysed by dihydrolipoyl dehydrogenase: lpdA (GKS04_03415); 2-oxoglutarate dehydrogenase E2 component (dihydrolipoamide succinyltransferase): odhB (GKS04_05550).
